TCA cycle in Dissulfurimicrobium hydrothermale Sh68

Genome GCF_022026155.1 (Other_Bacteria); 7 of 16 orthologous groups present.

- AcnA, Aconitase A (COG1048; EC 4.2.1.3): LGS26_RS02005 (WP_237888999.1, 643 aa)
- Icd, Isocitrate dehydrogenase (COG0538; EC 1.1.1.42): LGS26_RS03680 (WP_237889291.1, 405 aa)
- LeuB, Isocitrate dehydrogenase (COG0473; EC 1.1.1.42): LGS26_RS03825 (WP_237889317.1, 353 aa)
- SdhA, Succinate dehydrogenase, flavoprotein subunit (COG1053; EC 1.3.5.1): LGS26_RS04235 (WP_237889508.1, 662 aa)
- TtdA, Fumarate hydratase class I, N-terminal domain (COG1951; EC 4.2.1.2): LGS26_RS00340 (WP_237888718.1, 495 aa)
- FumA, Fumarate hydratase class I, C-terminal domain (COG1838; EC 4.2.1.2): LGS26_RS00340 (WP_237888718.1, 495 aa)
- Mdh, Malate dehydrogenase (COG0039; EC 1.1.1.37): LGS26_RS02985 (WP_237889177.1, 312 aa)
Not found in this genome: GltA (COG0372), AcnB (COG1049), IcdM (COG2838), SucA (COG0567), SucD (COG0074), SucC (COG0045), SdhB/FrdB (COG0479), FumC (COG0114), AllD (COG2055)
